Clusters of the STRING functional association network
Organism: Lodderomyces parapsilosis CDC317

Flavin monooxygenase-like, and Alpha/beta hydrolase fold: G8B611_CANPC, G8B744_CANPC, G8B745_CANPC, G8B9I4_CANPC, G8B9I5_CANPC, G8B9I6_CANPC, G8B9I8_CANPC, G8B9J0_CANPC, G8BB34_CANPC, G8BCS1_CANPC, G8BCS2_CANPC, G8BCS3_CANPC
Alpha/beta hydrolase fold, and Flavin monooxygenase-like: G8B611_CANPC, G8B9I4_CANPC, G8B9I5_CANPC, G8B9I8_CANPC, G8BCS1_CANPC, G8BCS3_CANPC
Cardiolipin acyl-chain remodeling, and Biosynthesis of various secondary metabolites - part 2: G8B5Q1_CANPC, G8B749_CANPC, G8BAN1_CANPC, G8BE47_CANPC, G8BFT4_CANPC, G8BKF2_CANPC
Mixed, incl. Allantoin catabolic process, and Peroxisome: G8B913_CANPC, G8BEN4_CANPC, G8BES8_CANPC, G8BGY7_CANPC, G8BIA2_CANPC, G8BJS7_CANPC
Mixed, incl. Peroxin/Ferlin domain, and Globin: G8B6Y3_CANPC, G8B792_CANPC, G8B7N6_CANPC, G8B7P4_CANPC, G8B8M9_CANPC, G8BD66_CANPC, G8BD71_CANPC, G8BE10_CANPC, G8BEB2_CANPC, G8BES7_CANPC, G8BI59_CANPC
Mixed, incl. Alcohol acetyltransferase, and YL1 nuclear protein C-terminal domain: G8B778_CANPC, G8B8Z5_CANPC, G8B9C9_CANPC, G8BEX2_CANPC, G8BFX7_CANPC
Mixed, incl. Stress response, and Calcium-dependent phospholipid binding: G8B792_CANPC, G8B7P4_CANPC, G8B8M9_CANPC, G8BD66_CANPC, G8BD71_CANPC
Protein targeting to mitochondrion, and Cristae formation: G8B5J1_CANPC, G8B638_CANPC, G8B711_CANPC, G8B7D1_CANPC, G8B7N4_CANPC, G8B7V4_CANPC, G8B7W1_CANPC, G8B7Y8_CANPC, G8B813_CANPC, G8B841_CANPC, G8B8E5_CANPC, MDM12, G8B8W4_CANPC, G8B968_CANPC, G8B9T1_CANPC, G8BA30_CANPC, G8BAP8_CANPC, G8BAP9_CANPC, G8BAQ7_CANPC, G8BAT7_CANPC, G8BAZ6_CANPC, G8BB11_CANPC, G8BBZ6_CANPC, G8BC42_CANPC, MGE1, G8BDB6_CANPC, G8BDE0_CANPC, MDM10, G8BE65_CANPC, MDM34, G8BEV1_CANPC, G8BH34_CANPC, G8BHZ3_CANPC, G8BHZ4_CANPC, G8BI57_CANPC, G8BIA9_CANPC, MMM1, G8BII8_CANPC, G8BIR2_CANPC, G8BJT1_CANPC, G8BJU4_CANPC, G8BK82_CANPC, G8BKG0_CANPC, G8BKH2_CANPC, G8BKI2_CANPC, G8BKM3_CANPC, G8BKN0_CANPC, G8BKN4_CANPC, G8BKV6_CANPC, G8BKY8_CANPC, G8BL23_CANPC, G8BL66_CANPC
Mitochondrial protein import, and MreB/Mbl protein: G8B5J1_CANPC, G8B711_CANPC, G8B7D1_CANPC, G8B7N4_CANPC, G8B7W1_CANPC, G8B7Y8_CANPC, G8B813_CANPC, G8B8W4_CANPC, G8BAQ7_CANPC, G8BB11_CANPC, G8BC42_CANPC, MGE1, G8BDB6_CANPC, G8BDE0_CANPC, G8BEV1_CANPC, G8BH34_CANPC, G8BHZ3_CANPC, G8BHZ4_CANPC, G8BI57_CANPC, G8BII8_CANPC, G8BIR2_CANPC, G8BJT1_CANPC, G8BJU4_CANPC, G8BKG0_CANPC, G8BKI2_CANPC, G8BKV6_CANPC, G8BKY8_CANPC, G8BL66_CANPC
TIM23 mitochondrial import inner membrane translocase complex: G8B711_CANPC, G8B7D1_CANPC, G8B7N4_CANPC, G8B813_CANPC, MGE1, G8BDB6_CANPC, G8BDE0_CANPC, G8BH34_CANPC, G8BII8_CANPC, G8BJU4_CANPC, G8BKG0_CANPC, G8BL66_CANPC
TIM23 mitochondrial import inner membrane translocase complex: G8B7D1_CANPC, G8B813_CANPC, G8BDB6_CANPC, G8BII8_CANPC, G8BJU4_CANPC, G8BL66_CANPC
PAM complex, Tim23 associated import motor, and Protein maturation by [2Fe-2S] cluster transfer: G8B7N4_CANPC, MGE1, G8BDE0_CANPC, G8BH34_CANPC, G8BKG0_CANPC
Protein insertion into mitochondrial inner membrane, and Protein import into mitochondrial intermembrane space: G8B5J1_CANPC, G8B7Y8_CANPC, G8BAQ7_CANPC, G8BB11_CANPC, G8BC42_CANPC, G8BEV1_CANPC, G8BHZ3_CANPC, G8BHZ4_CANPC, G8BI57_CANPC, G8BIR2_CANPC, G8BJT1_CANPC, G8BKI2_CANPC, G8BKV6_CANPC, G8BKY8_CANPC
TIM22 mitochondrial import inner membrane insertion complex: G8BHZ4_CANPC, G8BI57_CANPC, G8BJT1_CANPC, G8BKV6_CANPC, G8BKY8_CANPC
Protein import into mitochondrial intermembrane space, and Erv1 / Alr family: G8B7Y8_CANPC, G8BAQ7_CANPC, G8BC42_CANPC, G8BEV1_CANPC, G8BKI2_CANPC
Outer mitochondrial membrane protein complex, and MICOS complex: G8B638_CANPC, G8B841_CANPC, G8B8E5_CANPC, MDM12, G8B968_CANPC, G8B9T1_CANPC, G8BA30_CANPC, G8BAP9_CANPC, G8BAT7_CANPC, G8BAZ6_CANPC, G8BBZ6_CANPC, MDM10, G8BE65_CANPC, MDM34, G8BIA9_CANPC, MMM1, G8BKM3_CANPC, G8BKN0_CANPC, G8BKN4_CANPC, G8BL23_CANPC
Outer mitochondrial membrane protein complex: G8B638_CANPC, G8B841_CANPC, MDM12, G8B968_CANPC, G8BAT7_CANPC, G8BAZ6_CANPC, MDM10, G8BE65_CANPC, MDM34, MMM1, G8BKM3_CANPC, G8BKN0_CANPC, G8BKN4_CANPC, G8BL23_CANPC
Mitochondrial outer membrane translocase complex: G8B841_CANPC, G8B968_CANPC, G8BAZ6_CANPC, G8BKM3_CANPC, G8BKN0_CANPC, G8BKN4_CANPC
ERMES complex: G8B638_CANPC, MDM12, MDM10, MDM34, MMM1
MICOS complex, and Bacterial surface antigen (D15): G8B8E5_CANPC, G8B9T1_CANPC, G8BA30_CANPC, G8BBZ6_CANPC, G8BIA9_CANPC
Cytochrome complex assembly, and Heme biosynthesis: COX15, G8B6C4_CANPC, G8B6N7_CANPC, G8B713_CANPC, G8B911_CANPC, G8B9U5_CANPC, G8BA64_CANPC, G8BBT5_CANPC, G8BD96_CANPC, G8BDP2_CANPC, G8BFL3_CANPC, G8BGN0_CANPC, G8BGT9_CANPC, G8BH10_CANPC, G8BH79_CANPC, G8BHZ5_CANPC, G8BIA6_CANPC, CYC1, G8BK60_CANPC, G8BKX4_CANPC
Mixed, incl. Cytochrome c/c1 heme lyase, and 60Kd inner membrane protein: COX15, G8B6N7_CANPC, G8B713_CANPC, G8B911_CANPC, G8B9U5_CANPC, G8BA64_CANPC, G8BGN0_CANPC, G8BHZ5_CANPC, G8BIA6_CANPC, CYC1, G8BK60_CANPC
Mixed, incl. Surfeit locus 1/4, and Heme a metabolic process: COX15, G8B6N7_CANPC, G8BA64_CANPC, G8BIA6_CANPC, G8BK60_CANPC
Mixed, incl. Lumenal side of membrane, and Cytochrome c oxidase biogenesis protein Cmc1 like: G8BBT5_CANPC, G8BD96_CANPC, G8BGT9_CANPC, G8BH10_CANPC, G8BH79_CANPC, G8BKX4_CANPC
Cbp3p-Cbp6 complex, and ACP-like superfamily: G8B588_CANPC, G8B7M6_CANPC, G8B8W3_CANPC, G8BCT6_CANPC, G8BK32_CANPC
Mixed, incl. Acyltransferase ChoActase/COT/CPT, and Acyl carnitine transport: G8B5J2_CANPC, G8B673_CANPC, SFC1, G8B6P5_CANPC, G8B755_CANPC, G8B7H5_CANPC, G8B959_CANPC, G8B9K1_CANPC, G8BBE6_CANPC, G8BBJ6_CANPC, G8BEY2_CANPC, G8BEY7_CANPC, G8BGQ7_CANPC, G8BI12_CANPC, G8BI63_CANPC, G8BI78_CANPC, G8BID8_CANPC, G8BID9_CANPC
Mixed, incl. Acyltransferase ChoActase/COT/CPT, and Acyl carnitine transport: G8B673_CANPC, G8B755_CANPC, G8B7H5_CANPC, G8BBE6_CANPC, G8BBJ6_CANPC, G8BGQ7_CANPC, G8BI63_CANPC, G8BI78_CANPC, G8BID8_CANPC, G8BID9_CANPC
Acyltransferase ChoActase/COT/CPT, and Acyl carnitine transport: G8B673_CANPC, G8B755_CANPC, G8BBE6_CANPC, G8BBJ6_CANPC, G8BI63_CANPC
Mixed, incl. Succinate transport, and Phytanoyl-CoA dioxygenase-like: G8B5J2_CANPC, SFC1, G8B6P5_CANPC, G8B959_CANPC, G8B9K1_CANPC, G8BEY2_CANPC, G8BEY7_CANPC, G8BI12_CANPC
Citrate cycle (TCA cycle), and Lactate metabolic process: G8B515_CANPC, G8B5B6_CANPC, LSC1, G8B6A5_CANPC, AIP2, KGD1, G8B7E8_CANPC, G8B7V7_CANPC, G8B862_CANPC, G8B8G5_CANPC, G8B8M3_CANPC, G8B8N4_CANPC, LAT1, G8BB00_CANPC, G8BB01_CANPC, G8BB47_CANPC, G8BBI6_CANPC, G8BBQ8_CANPC, CIT1, G8BCE8_CANPC, G8BCG0_CANPC, G8BCI1_CANPC, G8BCL1_CANPC, G8BDF4_CANPC, G8BDJ9_CANPC, G8BDP5_CANPC, G8BDW3_CANPC, G8BDZ9_CANPC, G8BE20_CANPC, G8BE78_CANPC, G8BF16_CANPC, G8BF69_CANPC, G8BF74_CANPC, G8BF78_CANPC, G8BFS1_CANPC, KGD2, G8BG31_CANPC, G8BG45_CANPC, G8BG47_CANPC, ACO1, G8BGF6_CANPC, LPD1, PDA1, G8BHG8_CANPC, G8BHL6_CANPC, G8BHX4_CANPC, G8BHY1_CANPC, G8BID3_CANPC, G8BIE3_CANPC, PDB1, G8BIZ1_CANPC, G8BIZ2_CANPC, LEU4, G8BJU2_CANPC, G8BKA6_CANPC
Citrate cycle (TCA cycle), and Degradation of GABA: G8B515_CANPC, LSC1, G8B6A5_CANPC, KGD1, G8B7E8_CANPC, G8B862_CANPC, G8B8G5_CANPC, G8B8M3_CANPC, G8B8N4_CANPC, LAT1, G8BB47_CANPC, G8BBI6_CANPC, G8BBQ8_CANPC, CIT1, G8BCE8_CANPC, G8BCG0_CANPC, G8BCI1_CANPC, G8BCL1_CANPC, G8BDF4_CANPC, G8BDJ9_CANPC, G8BDP5_CANPC, G8BDW3_CANPC, G8BDZ9_CANPC, G8BE20_CANPC, G8BF16_CANPC, G8BF69_CANPC, G8BF78_CANPC, G8BFS1_CANPC, KGD2, G8BG31_CANPC, G8BG47_CANPC, ACO1, G8BGF6_CANPC, LPD1, PDA1, G8BHG8_CANPC, G8BHL6_CANPC, G8BHX4_CANPC, G8BHY1_CANPC, G8BID3_CANPC, PDB1, G8BIZ1_CANPC, G8BIZ2_CANPC, LEU4, G8BKA6_CANPC
Citrate cycle (TCA cycle), and Aspartate metabolic process: G8B515_CANPC, LSC1, G8B6A5_CANPC, KGD1, G8B7E8_CANPC, G8B8G5_CANPC, G8B8M3_CANPC, LAT1, G8BB47_CANPC, G8BBI6_CANPC, G8BBQ8_CANPC, CIT1, G8BCE8_CANPC, G8BCG0_CANPC, G8BCI1_CANPC, G8BCL1_CANPC, G8BDF4_CANPC, G8BDJ9_CANPC, G8BDP5_CANPC, G8BE20_CANPC, G8BF16_CANPC, G8BF69_CANPC, G8BF78_CANPC, G8BFS1_CANPC, KGD2, G8BG31_CANPC, G8BG47_CANPC, ACO1, G8BGF6_CANPC, LPD1, PDA1, G8BHG8_CANPC, G8BHL6_CANPC, G8BHX4_CANPC, G8BHY1_CANPC, G8BID3_CANPC, PDB1, G8BIZ2_CANPC, LEU4, G8BKA6_CANPC
Citrate cycle (TCA cycle), and Aspartate metabolic process: LSC1, KGD1, G8B7E8_CANPC, LAT1, G8BB47_CANPC, G8BBI6_CANPC, G8BBQ8_CANPC, CIT1, G8BCE8_CANPC, G8BCG0_CANPC, G8BCL1_CANPC, G8BDJ9_CANPC, G8BE20_CANPC, G8BF16_CANPC, G8BF69_CANPC, G8BFS1_CANPC, KGD2, G8BG47_CANPC, ACO1, G8BGF6_CANPC, LPD1, PDA1, G8BHL6_CANPC, G8BHX4_CANPC, G8BHY1_CANPC, G8BID3_CANPC, PDB1, G8BIZ2_CANPC, LEU4, G8BKA6_CANPC
Tricarboxylic acid cycle, and Aspartate metabolic process: G8B7E8_CANPC, G8BB47_CANPC, G8BBI6_CANPC, G8BBQ8_CANPC, CIT1, G8BCE8_CANPC, G8BCG0_CANPC, G8BCL1_CANPC, G8BDJ9_CANPC, G8BE20_CANPC, G8BF69_CANPC, ACO1, G8BGF6_CANPC, G8BHX4_CANPC, G8BHY1_CANPC, G8BIZ2_CANPC, LEU4, G8BKA6_CANPC
Tricarboxylic acid metabolic process, and Aspartate metabolic process: G8B7E8_CANPC, G8BBQ8_CANPC, CIT1, G8BCE8_CANPC, G8BCL1_CANPC, G8BDJ9_CANPC, G8BE20_CANPC, G8BF69_CANPC, ACO1, G8BHX4_CANPC, G8BIZ2_CANPC, G8BKA6_CANPC
Tricarboxylic acid metabolic process: G8BBQ8_CANPC, CIT1, G8BCE8_CANPC, G8BDJ9_CANPC, G8BE20_CANPC, ACO1
Aspartate metabolic process, and Alanine metabolic process: G8B7E8_CANPC, G8BCL1_CANPC, G8BHX4_CANPC, G8BIZ2_CANPC, G8BKA6_CANPC
Mixed, incl. Cargo concentration in the ER, and Regulation of ER to Golgi vesicle-mediated transport: G8B523_CANPC, G8B5F3_CANPC, G8B752_CANPC, G8B7M5_CANPC, G8B9G6_CANPC, G8B9T9_CANPC, G8BA08_CANPC, G8BA99_CANPC, G8BAA9_CANPC, G8BAK8_CANPC, G8BBB7_CANPC, G8BBS2_CANPC, G8BDA5_CANPC, G8BDP4_CANPC, G8BE13_CANPC, G8BE26_CANPC, G8BEJ8_CANPC, G8BFA5_CANPC, G8BFG0_CANPC, G8BGG5_CANPC, G8BGJ8_CANPC, G8BHB3_CANPC, G8BI89_CANPC, G8BJ37_CANPC, G8BJK1_CANPC, G8BKK6_CANPC
Pyruvate dehydrogenase complex, and Tricarboxylic acid cycle enzyme complex: LSC1, KGD1, LAT1, G8BFS1_CANPC, KGD2, G8BG47_CANPC, LPD1, PDA1, G8BHL6_CANPC, G8BID3_CANPC, PDB1
Pyruvate dehydrogenase complex, and Glutathione-disulfide reductase (NADPH) activity: LAT1, G8BFS1_CANPC, PDA1, G8BHL6_CANPC, G8BID3_CANPC, PDB1
